L-lysine biosynthesis via DAP pathway in Nocardia flavorosea

Class: Amino-acid biosynthesis. Proteins placed by automatic annotation (unreviewed entries).

Sub-pathway: (S)-tetrahydrodipicolinate from L-aspartate
Step 1 of 4: aspartate kinase (EC 2.7.2.4). Genes: HGA15_07980 (A0A846YGX1)
  L-aspartate + ATP = 4-phospho-L-aspartate + ADP [RHEA:23776]
Step 2 of 4: aspartate-semialdehyde dehydrogenase (EC 1.2.1.11). Genes: asd (HGA15_07975, A0A846YG25)
  L-aspartate 4-semialdehyde + phosphate + NADP(+) = 4-phospho-L-aspartate + NADPH + H(+) [RHEA:24284]
Step 3 of 4: 4-hydroxy-tetrahydrodipicolinate synthase (EC 4.3.3.7). Genes: dapA (HGA15_26730, A0A846YPP0)
  L-aspartate 4-semialdehyde + pyruvate = (2S,4S)-4-hydroxy-2,3,4,5-tetrahydrodipicolinate + H2O + H(+) [RHEA:34171]
Step 4 of 4: 4-hydroxy-tetrahydrodipicolinate reductase (EC 1.17.1.8). Genes: dapB (HGA15_26695, A0A846YQ73)
  (S)-2,3,4,5-tetrahydrodipicolinate + NADP(+) + H2O = (2S,4S)-4-hydroxy-2,3,4,5-tetrahydrodipicolinate + NADPH + H(+) [RHEA:35331]
  (S)-2,3,4,5-tetrahydrodipicolinate + NAD(+) + H2O = (2S,4S)-4-hydroxy-2,3,4,5-tetrahydrodipicolinate + NADH + H(+) [RHEA:35323]

Sub-pathway: LL-2,6-diaminopimelate from (S)-tetrahydrodipicolinate (succinylase route)
Step 1 of 3: 2,3,4,5-tetrahydropyridine-2,6-dicarboxylate N-succinyltransferase (EC 2.3.1.117). Genes: dapD (HGA15_04800, A0A846YCG5)
  (S)-2,3,4,5-tetrahydrodipicolinate + succinyl-CoA + H2O = (S)-2-succinylamino-6-oxoheptanedioate + CoA [RHEA:17325]

Sub-pathway: DL-2,6-diaminopimelate from LL-2,6-diaminopimelate
Step 1 of 1: diaminopimelate epimerase (EC 5.1.1.7). Genes: dapF (HGA15_26890, A0A846YPR9)
  (2S,6S)-2,6-diaminopimelate = meso-2,6-diaminopimelate [RHEA:15393]

Sub-pathway: L-lysine from DL-2,6-diaminopimelate
Step 1 of 1: diaminopimelate decarboxylase (EC 4.1.1.20). Genes: lysA (HGA15_32890, A0A846YTH6)
  meso-2,6-diaminopimelate + H(+) = L-lysine + CO2 [RHEA:15101]
